A KEGG organism pathway
Organism: Nocardia terpenica (Prokaryotes > Bacteria > Actinomycetota > Nocardia)
The steps and any description are KEGG's general ones. This genome's genes are matched to them by orthology.

Reaction sequence 1:
1) 5-Phospho-alpha-D-ribose 1-diphosphate + L-Glutamine => 5-Phosphoribosylamine. 5-Phosphoribosylamine + Diphosphate + L-Glutamate <=> L-Glutamine + 5-Phospho-alpha-D-ribose 1-diphosphate + H2O (R01072, EC 2.4.2.14). Catalysed by amidophosphoribosyltransferase: CRH09_03775.
2) 5-Phosphoribosylamine => 5'-Phosphoribosylglycinamide. ATP + 5-Phosphoribosylamine + Glycine <=> ADP + Orthophosphate + 5'-Phosphoribosylglycinamide (R04144, EC 6.3.4.13). Catalysed by phosphoribosylamine---glycine ligase: CRH09_03645.
3) 5'-Phosphoribosylglycinamide => 5'-Phosphoribosyl-N-formylglycinamide. 10-Formyltetrahydrofolate + 5'-Phosphoribosylglycinamide <=> Tetrahydrofolate + 5'-Phosphoribosyl-N-formylglycinamide (R04325, EC 2.1.2.2). Catalysed by phosphoribosylglycinamide formyltransferase 1: CRH09_35595.
4) 5'-Phosphoribosyl-N-formylglycinamide => 2-(Formamido)-N1-(5'-phosphoribosyl)acetamidine. ATP + 5'-Phosphoribosyl-N-formylglycinamide + L-Glutamine + H2O <=> ADP + Orthophosphate + 2-(Formamido)-N1-(5'-phosphoribosyl)acetamidine + L-Glutamate (R04463, EC 6.3.5.3). Catalysed by phosphoribosylformylglycinamidine synthase subunit PurS: CRH09_03720; phosphoribosylformylglycinamidine synthase subunit PurQ / glutaminase: CRH09_03725; phosphoribosylformylglycinamidine synthase subunit PurL: CRH09_03750.
5) 2-(Formamido)-N1-(5'-phosphoribosyl)acetamidine => Aminoimidazole ribotide. ATP + 2-(Formamido)-N1-(5'-phosphoribosyl)acetamidine <=> ADP + Orthophosphate + Aminoimidazole ribotide (R04208, EC 6.3.3.1). Catalysed by phosphoribosylformylglycinamidine cyclo-ligase: CRH09_03810.
6) Aminoimidazole ribotide => 5-Carboxyamino-1-(5-phospho-D-ribosyl)imidazole. ATP + Aminoimidazole ribotide + HCO3- <=> ADP + Orthophosphate + 5-Carboxyamino-1-(5-phospho-D-ribosyl)imidazole (R07404, EC 6.3.4.18). Catalysed by 5-(carboxyamino)imidazole ribonucleotide synthase: CRH09_06595.
7) 5-Carboxyamino-1-(5-phospho-D-ribosyl)imidazole <=> 1-(5-Phospho-D-ribosyl)-5-amino-4-imidazolecarboxylate (R07405, EC 5.4.99.18). Catalysed by 5-(carboxyamino)imidazole ribonucleotide mutase: purE (CRH09_06600).
8) 1-(5-Phospho-D-ribosyl)-5-amino-4-imidazolecarboxylate <=> 1-(5'-Phosphoribosyl)-5-amino-4-(N-succinocarboxamide)-imidazole. ATP + 1-(5-Phospho-D-ribosyl)-5-amino-4-imidazolecarboxylate + L-Aspartate <=> ADP + Orthophosphate + 1-(5'-Phosphoribosyl)-5-amino-4-(N-succinocarboxamide)-imidazole (R04591, EC 6.3.2.6). Catalysed by phosphoribosylaminoimidazole-succinocarboxamide synthase: CRH09_08305, CRH09_09835.
9) 1-(5'-Phosphoribosyl)-5-amino-4-(N-succinocarboxamide)-imidazole <=> 1-(5'-Phosphoribosyl)-5-amino-4-imidazolecarboxamide. 1-(5'-Phosphoribosyl)-5-amino-4-(N-succinocarboxamide)-imidazole <=> Fumarate + 1-(5'-Phosphoribosyl)-5-amino-4-imidazolecarboxamide (R04559, EC 4.3.2.2). Catalysed by adenylosuccinate lyase: CRH09_03665, CRH09_08330.
10) 1-(5'-Phosphoribosyl)-5-amino-4-imidazolecarboxamide => 1-(5'-Phosphoribosyl)-5-formamido-4-imidazolecarboxamide. 10-Formyltetrahydrofolate + 1-(5'-Phosphoribosyl)-5-amino-4-imidazolecarboxamide <=> Tetrahydrofolate + 1-(5'-Phosphoribosyl)-5-formamido-4-imidazolecarboxamide (R04560, EC 2.1.2.3). Catalysed by phosphoribosylaminoimidazolecarboxamide formyltransferase / IMP cyclohydrolase: purH (CRH09_35590).
11) 1-(5'-Phosphoribosyl)-5-formamido-4-imidazolecarboxamide <=> IMP. IMP + H2O <=> 1-(5'-Phosphoribosyl)-5-formamido-4-imidazolecarboxamide (R01127, EC 3.5.4.10). Catalysed by phosphoribosylaminoimidazolecarboxamide formyltransferase / IMP cyclohydrolase: purH.

Reaction sequence 2:
1) Xanthine => Urate. Xanthine + NAD+ + H2O <=> Urate + NADH + H+ (R02103, EC 1.17.1.4). Catalysed by xanthine dehydrogenase YagR molybdenum-binding subunit: CRH09_25960; xanthine dehydrogenase YagS FAD-binding subunit: CRH09_25955; xanthine dehydrogenase YagT iron-sulfur-binding subunit: CRH09_25950.
2) Urate => 5-Hydroxyisourate. Urate + Oxygen + H2O <=> 5-Hydroxyisourate + Hydrogen peroxide (R02106, EC 1.7.3.3). Catalysed by urate oxidase: pucL (CRH09_09400), pucL (CRH09_28995).
3) 5-Hydroxyisourate => 5-Hydroxy-2-oxo-4-ureido-2,5-dihydro-1H-imidazole-5-carboxylate. 5-Hydroxyisourate + H2O <=> 5-Hydroxy-2-oxo-4-ureido-2,5-dihydro-1H-imidazole-5-carboxylate (R06601, EC 3.5.2.17). Catalysed by 5-hydroxyisourate hydrolase: uraH (CRH09_09395), uraH (CRH09_37270).
4) 5-Hydroxy-2-oxo-4-ureido-2,5-dihydro-1H-imidazole-5-carboxylate => (S)-Allantoin. 5-Hydroxy-2-oxo-4-ureido-2,5-dihydro-1H-imidazole-5-carboxylate <=> (S)-Allantoin + CO2 (R06604, EC 4.1.1.97). Catalysed by 2-oxo-4-hydroxy-4-carboxy-5-ureidoimidazoline decarboxylase: CRH09_02790, uraD (CRH09_09390), uraD (CRH09_37275).
5) (S)-Allantoin <=> Allantoate. (S)-Allantoin + H2O <=> Allantoate (R02425, EC 3.5.2.5). Catalysed by allantoinase: CRH09_25445.
6) Allantoate <=> Urea. Allantoate + H2O <=> (S)-Ureidoglycolate + Urea (R02422, EC 3.5.3.4). Catalysed by allantoicase: alc (CRH09_09365), CRH09_25440.

Reaction sequence 3 (genes listed for only part of it):
1) AMP => IMP. Reaction R00181. No gene is listed for this step.
2) IMP => Inosine. IMP + H2O <=> Inosine + Orthophosphate (R01126, EC 3.1.3.5). Catalysed by 5'-nucleotidase: CRH09_16345; 5'-nucleotidase: CRH09_37795.
3) From the substrate of step 1: AMP => Adenosine. AMP + H2O <=> Adenosine + Orthophosphate (R00183, EC 3.1.3.5). Catalysed by 5'-nucleotidase: CRH09_16345; 5'-nucleotidase: CRH09_37795.
4) Adenosine => Inosine. Adenosine + H2O <=> Inosine + Ammonia (R01560, EC 3.5.4.4). Catalysed by adenosine deaminase: CRH09_06355; purine-nucleoside/S-methyl-5'-thioadenosine phosphorylase / adenosine deaminase: CRH09_12695.
5) Inosine <=> Hypoxanthine. Inosine + Orthophosphate <=> Hypoxanthine + alpha-D-Ribose 1-phosphate (R01863, EC 2.4.2.1). Catalysed by purine-nucleoside phosphorylase: CRH09_06395; purine-nucleoside/S-methyl-5'-thioadenosine phosphorylase / adenosine deaminase: CRH09_12695.
6) Hypoxanthine => Xanthine. Hypoxanthine + NAD+ + H2O <=> Xanthine + NADH + H+ (R01768, EC 1.17.1.4). Catalysed by xanthine dehydrogenase YagR molybdenum-binding subunit: CRH09_25960; xanthine dehydrogenase YagS FAD-binding subunit: CRH09_25955; xanthine dehydrogenase YagT iron-sulfur-binding subunit: CRH09_25950.
7) Xanthine => Urate. Reaction R02103 (CRH09_25960, CRH09_25955, CRH09_25950), as in step 1 of reaction sequence 2.

Reaction sequence 4:
1) IMP => Xanthosine 5'-phosphate. IMP + NAD+ + H2O <=> Xanthosine 5'-phosphate + NADH + H+ (R01130, EC 1.1.1.205). Catalysed by IMP dehydrogenase: CRH09_05975, CRH09_05980.
2) Xanthosine 5'-phosphate => GMP. ATP + Xanthosine 5'-phosphate + Ammonia <=> AMP + Diphosphate + GMP (R01230, EC 6.3.5.2). Catalysed by GMP synthase (glutamine-hydrolysing): CRH09_05990. Alternatively: ATP + Xanthosine 5'-phosphate + L-Glutamine + H2O <=> AMP + Diphosphate + GMP + L-Glutamate (R01231, EC 6.3.5.2). Catalysed by GMP synthase (glutamine-hydrolysing): CRH09_05990.
3) GMP <=> GDP. ATP + GMP <=> ADP + GDP (R00332, EC 2.7.4.8). Catalysed by guanylate kinase: CRH09_22450, CRH09_27535.
4) GDP <=> GTP. ATP + GDP <=> ADP + GTP (R00330, EC 2.7.4.6). Catalysed by nucleoside-diphosphate kinase: CRH09_10085.

Reaction sequence 5:
1) IMP => N6-(1,2-Dicarboxyethyl)-AMP. GTP + IMP + L-Aspartate <=> GDP + Orthophosphate + N6-(1,2-Dicarboxyethyl)-AMP (R01135, EC 6.3.4.4). Catalysed by adenylosuccinate synthase: CRH09_37870.
2) N6-(1,2-Dicarboxyethyl)-AMP => AMP. N6-(1,2-Dicarboxyethyl)-AMP <=> Fumarate + AMP (R01083, EC 4.3.2.2). Catalysed by adenylosuccinate lyase: CRH09_03665, CRH09_08330.
3) AMP <=> ADP. ATP + AMP <=> 2 ADP (R00127, EC 2.7.4.3). Catalysed by adenylate kinase: CRH09_05400.
4) ADP <=> ATP. ATP + NDP <=> ADP + Nucleoside triphosphate (R00331, EC 2.7.4.6). Catalysed by nucleoside-diphosphate kinase: CRH09_10085.

Reaction sequence 6:
1) ADP => dADP. dADP + Thioredoxin disulfide + H2O <=> Thioredoxin + ADP (R02017, EC 1.17.4.1). Catalysed by ribonucleoside-diphosphate reductase alpha chain: CRH09_28925; ribonucleoside-diphosphate reductase beta chain: nrdF (CRH09_28900).
2) dADP <=> dATP. ATP + dADP <=> ADP + dATP (R01137, EC 2.7.4.6). Catalysed by nucleoside-diphosphate kinase: CRH09_10085.
3) New starting compound: GDP => dGDP. dGDP + Thioredoxin disulfide + H2O <=> GDP + Thioredoxin (R02019, EC 1.17.4.1). Catalysed by ribonucleoside-diphosphate reductase alpha chain: CRH09_28925; ribonucleoside-diphosphate reductase beta chain: nrdF.
4) dGDP <=> dGTP. ATP + dGDP <=> ADP + dGTP (R01857, EC 2.7.4.6). Catalysed by nucleoside-diphosphate kinase: CRH09_10085.
5) New starting compound: CDP => dCDP. dCDP + Thioredoxin disulfide + H2O <=> Thioredoxin + CDP (R02024, EC 1.17.4.1). Catalysed by ribonucleoside-diphosphate reductase alpha chain: CRH09_28925; ribonucleoside-diphosphate reductase beta chain: nrdF.
6) dCDP => dCTP. ATP + dCDP <=> ADP + dCTP (R02326, EC 2.7.4.6). Catalysed by nucleoside-diphosphate kinase: CRH09_10085.
7) New starting compound: UDP => dUDP. dUDP + Thioredoxin disulfide + H2O <=> Thioredoxin + UDP (R02018, EC 1.17.4.1). Catalysed by ribonucleoside-diphosphate reductase alpha chain: CRH09_28925; ribonucleoside-diphosphate reductase beta chain: nrdF.
8) dUDP => dUTP. ATP + dUDP <=> ADP + dUTP (R02331, EC 2.7.4.6). Catalysed by nucleoside-diphosphate kinase: CRH09_10085.

Reaction sequence 7 (genes listed for only part of it):
1) GMP => Guanosine. GMP + H2O <=> Guanosine + Orthophosphate (R01227, EC 3.1.3.5). Catalysed by 5'-nucleotidase: CRH09_16345; 5'-nucleotidase: CRH09_37795.
2) Guanosine <=> Guanine. Guanosine + Orthophosphate <=> Guanine + alpha-D-Ribose 1-phosphate (R02147, EC 2.4.2.1). Catalysed by purine-nucleoside phosphorylase: CRH09_06395; purine-nucleoside/S-methyl-5'-thioadenosine phosphorylase / adenosine deaminase: CRH09_12695.
3) Guanine => Xanthine. Reaction R01676. No gene is listed for this step.
4) Xanthine => Urate. Reaction R02103 (CRH09_25960, CRH09_25955, CRH09_25950), as in step 1 of reaction sequence 2.

Further reactions:
* D-Ribose 5-phosphate => 5-Phospho-alpha-D-ribose 1-diphosphate. ATP + D-Ribose 5-phosphate <=> AMP + 5-Phospho-alpha-D-ribose 1-diphosphate (R01049, EC 2.7.6.1). Catalysed by ribose-phosphate pyrophosphokinase: CRH09_34680, CRH09_36155.
* 1-(5'-Phosphoribosyl)-5-amino-4-imidazolecarboxamide <=> 5-Amino-4-imidazolecarboxyamide. 1-(5'-Phosphoribosyl)-5-amino-4-imidazolecarboxamide + Diphosphate <=> 5-Amino-4-imidazolecarboxyamide + 5-Phospho-alpha-D-ribose 1-diphosphate (R04378, EC 2.4.2.7). Catalysed by adenine phosphoribosyltransferase: CRH09_22885.
* AMP => Adenine. AMP + H2O <=> Adenine + D-Ribose 5-phosphate (R00182, EC 3.2.2.4). Catalysed by AMP nucleosidase: CRH09_20705.
* Adenine => Hypoxanthine. Adenine + H2O <=> Hypoxanthine + Ammonia (R01244, EC 3.5.4.2). Catalysed by adenine deaminase: CRH09_01320.
* Hypoxanthine => IMP. IMP + Diphosphate <=> Hypoxanthine + 5-Phospho-alpha-D-ribose 1-diphosphate (R01132, EC 2.4.2.8). Catalysed by hypoxanthine phosphoribosyltransferase: hpt (CRH09_02825).
* Adenine <=> Deoxyadenosine. Deoxyadenosine + Orthophosphate <=> Adenine + 2-Deoxy-D-ribose 1-phosphate (R02557, EC 2.4.2.1). Catalysed by purine-nucleoside phosphorylase: CRH09_06395.
* dAMP <=> dADP. ATP + dAMP <=> ADP + dADP (R01547, EC 2.7.4.3). Catalysed by adenylate kinase: CRH09_05400.
* dAMP <=> Deoxyadenosine. dAMP + H2O <=> Deoxyadenosine + Orthophosphate (R02088, EC 3.1.3.5). Catalysed by 5'-nucleotidase: CRH09_16345; 5'-nucleotidase: CRH09_37795.
* Deoxyadenosine => Deoxyinosine. Deoxyadenosine + H2O <=> Deoxyinosine + Ammonia (R02556, EC 3.5.4.4). Catalysed by adenosine deaminase: CRH09_06355.
* Deoxyinosine <=> Hypoxanthine. Deoxyinosine + Orthophosphate <=> Hypoxanthine + 2-Deoxy-D-ribose 1-phosphate (R02748, EC 2.4.2.1). Catalysed by purine-nucleoside phosphorylase: CRH09_06395.
* AMP <=> Adenine. AMP + Diphosphate <=> Adenine + 5-Phospho-alpha-D-ribose 1-diphosphate (R00190, EC 2.4.2.7). Catalysed by adenine phosphoribosyltransferase: CRH09_22885.
* Inosine => Hypoxanthine. Inosine + H2O <=> Hypoxanthine + D-Ribose (R01770, EC 3.2.2.1). Catalysed by purine nucleosidase: CRH09_21295.
* Adenosine <=> AMP. ATP + Adenosine <=> ADP + AMP (R00185, EC 2.7.1.20). Catalysed by adenosine kinase: CRH09_12330.
* Adenosine => Adenine. Adenosine + H2O <=> Adenine + D-Ribose (R01245, EC 3.2.2.1). Catalysed by purine nucleosidase: CRH09_21295.
* Adenosine <=> Adenine. Adenosine + Orthophosphate <=> Adenine + alpha-D-Ribose 1-phosphate (R01561, EC 2.4.2.1). Catalysed by purine-nucleoside phosphorylase: CRH09_06395; purine-nucleoside/S-methyl-5'-thioadenosine phosphorylase / adenosine deaminase: CRH09_12695.
* Xanthine => Xanthosine 5'-phosphate. Xanthosine 5'-phosphate + Diphosphate <=> Xanthine + 5-Phospho-alpha-D-ribose 1-diphosphate (R02142, EC 2.4.2.8). Catalysed by hypoxanthine phosphoribosyltransferase: hpt.
* Xanthosine 5'-phosphate => Xanthosine. Xanthosine 5'-phosphate + H2O <=> Xanthosine + Orthophosphate (R02719, EC 3.1.3.5). Catalysed by 5'-nucleotidase: CRH09_16345; 5'-nucleotidase: CRH09_37795.
* Xanthosine => Xanthine. Xanthosine + H2O <=> Xanthine + D-Ribose (R02143, EC 3.2.2.1). Catalysed by purine nucleosidase: CRH09_21295.
* Xanthosine <=> Xanthine. Xanthosine + Orthophosphate <=> Xanthine + alpha-D-Ribose 1-phosphate (R02297, EC 2.4.2.1). Catalysed by purine-nucleoside phosphorylase: CRH09_06395.
* (S)-Allantoin <=> (R)(-)-Allantoin (R03925, EC 5.1.99.3). Catalysed by allantoin racemase: CRH09_25430.
* Urea => HCO3- + Ammonia. Urea + 2 H2O <=> HCO3- + 2 Ammonia (R13420, EC 3.5.1.5). Catalysed by urease subunit alpha: CRH09_16755; urease subunit beta: CRH09_16750; urease subunit gamma: CRH09_16745.
* ADP => P1,P4-Bis(5'-adenosyl)tetraphosphate. ADP + ATP <=> Orthophosphate + P1,P4-Bis(5'-adenosyl)tetraphosphate (R00126, EC 2.7.7.53). Catalysed by ATP adenylyltransferase: CRH09_23180.
* ATP => AMP. ATP + H2O <=> AMP + Diphosphate (R00087, EC 3.6.1.9). Catalysed by nucleoside triphosphate diphosphatase: CRH09_34650.
* ATP => 3',5'-Cyclic AMP. ATP <=> 3',5'-Cyclic AMP + Diphosphate (R00089, EC 4.6.1.1). Catalysed by adenylate cyclase: CRH09_00150, CRH09_34090, CRH09_38595; adenylate cyclase, class 2: cyaB (CRH09_13645), CRH09_18110.
* 3',5'-Cyclic AMP => AMP. 3',5'-Cyclic AMP + H2O <=> AMP (R00191, EC 3.1.4.53). Catalysed by 3',5'-cyclic-AMP phosphodiesterase: CRH09_04370, CRH09_06865, CRH09_11305, CRH09_34615.
* GMP => IMP. IMP + Ammonia + NADP+ <=> GMP + NADPH + H+ (R01134, EC 1.7.1.7). Catalysed by GMP reductase: CRH09_16695.
* Guanosine => Guanine. Guanosine + H2O <=> Guanine + D-Ribose (R01677, EC 3.2.2.1). Catalysed by purine nucleosidase: CRH09_21295.
* Guanine => GMP. GMP + Diphosphate <=> Guanine + 5-Phospho-alpha-D-ribose 1-diphosphate (R01229, EC 2.4.2.8). Catalysed by hypoxanthine phosphoribosyltransferase: hpt.
* dGTP => dGMP. dGTP + H2O <=> dGMP + Diphosphate (R01855, EC 3.6.1.-). Catalysed by XTP/dITP diphosphohydrolase: rdgB (CRH09_07285).
* dGMP <=> Deoxyguanosine. dGMP + H2O <=> Deoxyguanosine + Orthophosphate (R01968, EC 3.1.3.5). Catalysed by 5'-nucleotidase: CRH09_16345; 5'-nucleotidase: CRH09_37795.
* dGMP <=> dGDP. ATP + dGMP <=> ADP + dGDP (R02090, EC 2.7.4.8). Catalysed by guanylate kinase: CRH09_22450, CRH09_27535.
* N6-Succino-2-amino-2'-deoxyadenylate => dZMP. N6-Succino-2-amino-2'-deoxyadenylate <=> dZMP + Fumarate (R12851, EC 4.3.2.2). Catalysed by adenylosuccinate lyase: CRH09_03665, CRH09_08330.
* dZMP => dZDP. dZMP + ATP <=> dZDP + ADP (R12852, EC 2.7.4.8). Catalysed by guanylate kinase: CRH09_22450, CRH09_27535.
* dZDP => dZTP. dZDP + ATP <=> dZTP + ADP (R12853, EC 2.7.4.6). Catalysed by nucleoside-diphosphate kinase: CRH09_10085.
* Deoxyguanosine <=> Guanine. Deoxyguanosine + Orthophosphate <=> Guanine + 2-Deoxy-D-ribose 1-phosphate (R01969, EC 2.4.2.1). Catalysed by purine-nucleoside phosphorylase: CRH09_06395.
* dGTP => Deoxyguanosine. dGTP + H2O <=> Deoxyguanosine + Triphosphate (R01856, EC 3.1.5.1). Catalysed by dGTPase: CRH09_11050.
* GTP => GMP. GTP + H2O <=> GMP + Diphosphate (R00426, EC 3.6.1.9). Catalysed by nucleoside triphosphate diphosphatase: CRH09_34650.
* GTP => Guanosine 3'-diphosphate 5'-triphosphate. ATP + GTP <=> AMP + Guanosine 3'-diphosphate 5'-triphosphate (R00429, EC 2.7.6.5). Catalysed by GTP diphosphokinase / guanosine-3',5'-bis(diphosphate) 3'-diphosphatase: CRH09_22780.
* Guanosine 3'-diphosphate 5'-triphosphate <=> Guanosine 3',5'-bis(diphosphate). Guanosine 3'-diphosphate 5'-triphosphate + H2O <=> Guanosine 3',5'-bis(diphosphate) + Orthophosphate (R03409, EC 3.6.1.11, 3.6.1.40). Catalysed by exopolyphosphatase / guanosine-5'-triphosphate,3'-diphosphate pyrophosphatase: CRH09_34545, CRH09_37005.
* Guanosine 3',5'-bis(diphosphate) <=> GDP. Guanosine 3',5'-bis(diphosphate) + H2O <=> GDP + Diphosphate (R00336, EC 3.1.7.2). Catalysed by GTP diphosphokinase / guanosine-3',5'-bis(diphosphate) 3'-diphosphatase: CRH09_22780.
* GTP => 3',5'-Cyclic GMP. GTP <=> 3',5'-Cyclic GMP + Diphosphate (R00434, EC 4.6.1.1). Catalysed by adenylate cyclase: CRH09_00150, CRH09_34090, CRH09_38595; adenylate cyclase, class 2: cyaB, CRH09_18110.
* IDP <=> ITP. ATP + IDP <=> ADP + ITP (R00722, EC 2.7.4.6). Catalysed by nucleoside-diphosphate kinase: CRH09_10085.
* ITP => IMP. ITP + H2O <=> IMP + Diphosphate (R00720, EC 3.6.1.66). Catalysed by XTP/dITP diphosphohydrolase: rdgB; nucleoside triphosphate diphosphatase: CRH09_34650.
* alpha-D-Ribose 1-phosphate <=> D-Ribose 5-phosphate (R01057, EC 5.4.2.2). Catalysed by phosphoglucomutase: CRH09_31135.
* XTP => Xanthosine 5'-phosphate. XTP + H2O <=> Xanthosine 5'-phosphate + Diphosphate (R02720, EC 3.6.1.66). Catalysed by XTP/dITP diphosphohydrolase: rdgB.
* dIDP <=> dITP. ATP + dIDP <=> ADP + dITP (R03530, EC 2.7.4.6). Catalysed by nucleoside-diphosphate kinase: CRH09_10085.
* dITP => 2'-Deoxyinosine 5'-phosphate. dITP + H2O <=> 2'-Deoxyinosine 5'-phosphate + Diphosphate (R03531, EC 3.6.1.66). Catalysed by XTP/dITP diphosphohydrolase: rdgB.
* Sulfate => Adenylyl sulfate. ATP + Sulfate <=> Diphosphate + Adenylyl sulfate (R00529, EC 2.7.7.4). Catalysed by bifunctional enzyme CysN/CysC: cysC (CRH09_12420); sulfate adenylyltransferase subunit 1: CRH09_10750; sulfate adenylyltransferase subunit 2: CRH09_10755, CRH09_12415.
* Adenylyl sulfate => 3'-Phosphoadenylyl sulfate. ATP + Adenylyl sulfate <=> ADP + 3'-Phosphoadenylyl sulfate (R00509, EC 2.7.1.25). Catalysed by bifunctional enzyme CysN/CysC: cysC.
* Adenylyl sulfate => P1,P4-Bis(5'-adenosyl)tetraphosphate. Adenylyl sulfate + ATP <=> Sulfate + P1,P4-Bis(5'-adenosyl)tetraphosphate (R01618, EC 2.7.7.53). Catalysed by ATP adenylyltransferase: CRH09_23180.

Compounds on the reference map, across all species:
ATP; ADP; CO2; Ammonia; AMP; GDP; Glycine; DNA; GTP; RNA; Glyoxylate; 3'-Phosphoadenylyl sulfate; Adenosine 3',5'-bisphosphate; Sulfate; L-Glutamine; ITP; Urea; IDP; D-Ribose 5-phosphate; 5-Phospho-alpha-D-ribose 1-diphosphate; IMP; dATP; GMP; Adenine; Carbamoyl phosphate; dADP; Oxalate; Adenosine; Adenylyl sulfate; Guanine; Hypoxanthine; dGTP; HCO3-; Inosine; ADP-ribose; Deoxyguanosine; dAMP; dGDP; dGMP; Urate; Xanthine; Guanosine; Allantoate; Deoxyadenosine; 3',5'-Cyclic AMP; (S)-Ureidoglycolate; alpha-D-Ribose 1-phosphate; Xanthosine 5'-phosphate; XTP; Oxalureate; 3',5'-Cyclic GMP; Guanosine 3',5'-bis(diphosphate); P1,P4-Bis(5'-adenosyl)tetraphosphate; P1,P4-Bis(5'-guanosyl) tetraphosphate; dIDP; dITP; 3'-AMP; Oxamate; Xanthosine; (S)-Ureidoglycine; (R)(-)-Allantoin; (S)-Allantoin; 2',3'-Cyclic AMP; N-Formiminoglycine; 5-Phosphoribosylamine; Aminoimidazole ribotide; Adenosine tetraphosphate; Inosine 5'-tetraphosphate; N6-(1,2-Dicarboxyethyl)-AMP; 5'-Phosphoribosylglycinamide; 5-Amino-4-imidazolecarboxyamide; 5'-Phosphoribosyl-N-formylglycinamide; P1,P4-Bis(5'-xanthosyl) tetraphosphate; Guanosine 3'-diphosphate 5'-triphosphate; 2-(Formamido)-N1-(5'-phosphoribosyl)acetamidine; 1-(5'-Phosphoribosyl)-5-amino-4-imidazolecarboxamide; 1-(5'-Phosphoribosyl)-5-formamido-4-imidazolecarboxamide; 1-(5-Phospho-D-ribosyl)-5-amino-4-imidazolecarboxylate; 1-(5'-Phosphoribosyl)-5-amino-4-(N-succinocarboxamide)-imidazole; 5-Aminoimidazole; Deoxyinosine; Urate-3-ribonucleoside; 5-Ureido-4-imidazole carboxylate; 5-Amino-4-imidazole carboxylate; Acetyl adenylate; Guanosine 3'-phosphate; 2',3'-Cyclic GMP; Imidazolone; 2'-Deoxyinosine 5'-phosphate; P1,P3-Bis(5'-adenosyl) triphosphate; 5'-Benzoylphosphoadenosine; 5'-Butyrylphosphoinosine; 5-Hydroxyisourate; 5-Hydroxy-2-oxo-4-ureido-2,5-dihydro-1H-imidazole-5-carboxylate; 5-Carboxyamino-1-(5-phospho-D-ribosyl)imidazole; N6-Succino-2-amino-2'-deoxyadenylate; dZMP; dZDP; dZTP; 8-Hydroxyadenine; 2,8-Dihydroxyadenine

The pathway described above: Purine metabolism - Nocardia terpenica
KEGG pathway ntp00230
Class: Metabolism > Nucleotide metabolism

Modules complete in this genome:
* De novo purine biosynthesis, PRPP + glutamine => IMP (M00048)
* Adenine ribonucleotide biosynthesis, IMP => ADP,ATP (M00049)
* Guanine ribonucleotide biosynthesis, IMP => GDP,GTP (M00050)
* Deoxyribonucleotide biosynthesis, ADP/GDP/CDP/UDP => dATP/dGTP/dCTP/dUTP (M00053)
* PRPP biosynthesis, ribose-5P => PRPP (M00005)
* Purine degradation, xanthine => urea (M00546)
* Adenine ribonucleotide degradation, AMP => Urate (M00958)

Related pathways:
* Pentose phosphate pathway; Arginine biosynthesis; Alanine, aspartate and glutamate metabolism; Glycine, serine and threonine metabolism; Histidine metabolism; Glyoxylate and dicarboxylate metabolism; Thiamine metabolism; Riboflavin metabolism; Folate biosynthesis
